# Solute transport > carrier-mediated transport > APC superfamily > AAAP family

Organism: Vanilla planifolia
Source: MapMan bin assignment (PLAZA 5.0)

Solute transport > carrier-mediated transport > APC superfamily > AAAP family > amino acid transporter (AAP) (18):
HPP92_000086, HPP92_003621, HPP92_006888, HPP92_009221, HPP92_009287, HPP92_011403, HPP92_011405, HPP92_011406, HPP92_011407, HPP92_011408, HPP92_012521, HPP92_015700, HPP92_017688, HPP92_019388, HPP92_020053, HPP92_022813, HPP92_023507, HPP92_026662

Solute transport > carrier-mediated transport > APC superfamily > AAAP family > amino acid transporter (LHT) (5):
HPP92_006245, HPP92_012792, HPP92_019908, HPP92_020258, HPP92_022162

Solute transport > carrier-mediated transport > APC superfamily > AAAP family > proline transporter (ProT) (3):
- HPP92_015342
- HPP92_018043
- HPP92_026963

Solute transport > carrier-mediated transport > APC superfamily > AAAP family > amino acid transporter (ANT) (2):
HPP92_007455, HPP92_014563

Solute transport > carrier-mediated transport > APC superfamily > AAAP family > auxin transporter (AUX/LAX) (6):
HPP92_004404 HPP92_019264 HPP92_019870 HPP92_026024 HPP92_027735 HPP92_027810

Solute transport > carrier-mediated transport > APC superfamily > AAAP family > gamma-aminobutyric acid transporter (GAT) (3):
HPP92_002063 HPP92_003252 HPP92_025129

Solute transport > carrier-mediated transport > APC superfamily > AAAP family > solute transporter (AAAP) (10):
HPP92_005086, HPP92_007558, HPP92_016793, HPP92_018235, HPP92_015332, HPP92_022587, HPP92_016831, HPP92_022030, HPP92_015351, HPP92_013047

Identifier: 24.2.3.4
Parent bin: Solute transport > carrier-mediated transport > APC superfamily
Child terms with annotated genes: Solute transport > carrier-mediated transport > APC superfamily > AAAP family > amino acid transporter (AAP) (18); Solute transport > carrier-mediated transport > APC superfamily > AAAP family > amino acid transporter (LHT) (5); Solute transport > carrier-mediated transport > APC superfamily > AAAP family > proline transporter (ProT) (3); Solute transport > carrier-mediated transport > APC superfamily > AAAP family > amino acid transporter (ANT) (2); Solute transport > carrier-mediated transport > APC superfamily > AAAP family > auxin transporter (AUX/LAX) (6); Solute transport > carrier-mediated transport > APC superfamily > AAAP family > gamma-aminobutyric acid transporter (GAT) (3); Solute transport > carrier-mediated transport > APC superfamily > AAAP family > solute transporter (AAAP) (10)
